Organism: Magnolia biondii
Source: MapMan bin assignment (PLAZA 5.0)

Genes assigned to this bin (1):
- MBI05_g12567_MAGBIO

MapMan bin: Chromatin organisation > post-translational histone modification > histone acetylation > NuA4 histone acetyltransferase complex > module shared with NuA4/SWR1 complexes > component YAF9
Identifier: 12.3.1.1.5.2
Parent bin: Chromatin organisation > post-translational histone modification > histone acetylation > NuA4 histone acetyltransferase complex > module shared with NuA4/SWR1 complexes
